Organism: Pisum sativum
Source: MapMan bin assignment (PLAZA 5.0)

Genes assigned to this bin (3):
- Psat1g173960
- Psat5g287120
- Psat7g213080

MapMan bin: Solute transport > carrier-mediated transport > ZIP family > metal cation transporter (ZTP)
Identifier: 24.2.11.4
Parent bin: Solute transport > carrier-mediated transport > ZIP family
